# DNA replication - Reichenbachiella carrageenanivorans
KEGG pathway rcg03030
Organism: Reichenbachiella carrageenanivorans (Prokaryotes > Bacteria > Bacteroidota > Reichenbachiella)
Projected from a reference pathway through KEGG orthologs, so not all of it need apply to this organism.
Class: Genetic Information Processing > Replication and repair

## Genes
- N7E81_06175: exonuclease domain-containing protein [K02342; EC 2.7.7.7]
- N7E81_11695: 3'-5' exonuclease [K02342; EC 2.7.7.7]
- dnaE (N7E81_11895): DNA polymerase III subunit alpha [K02337; EC 2.7.7.7]
- dnaX (N7E81_13635): DNA polymerase III subunit gamma/tau [K02343; EC 2.7.7.7]
- N7E81_04175: DNA polymerase III subunit delta [K02341; EC 2.7.7.7]
- holA (N7E81_12440): DNA polymerase III subunit delta [K02340; EC 2.7.7.7]
- dnaN (N7E81_13215): DNA polymerase III subunit beta [K02338; EC 2.7.7.7]
- dnaB (N7E81_11620): replicative DNA helicase [K02314; EC 5.6.2.3]
- dnaB (N7E81_11705): replicative DNA helicase [K02314; EC 5.6.2.3]
- dnaG (N7E81_15495): DNA primase [K02316; EC 2.7.7.101]
- ssb (N7E81_04080): single-stranded DNA-binding protein [K03111]
- ssb (N7E81_09015): single-stranded DNA-binding protein [K03111]
- rnhA (N7E81_01060): ribonuclease HI [K03469; EC 3.1.26.4]
- N7E81_16635: ribonuclease HII [K03470; EC 3.1.26.4]
- polA (N7E81_03970): DNA polymerase I [K02335; EC 2.7.7.7]
- ligA (N7E81_15885): NAD-dependent DNA ligase LigA [K01972; EC 6.5.1.2]
